Organism: Ditibartonella apihabitans. Proteins placed by automatic annotation (unreviewed entries).

Member: enoyl-[acyl-carrier-protein] reductase (NADH) (EC 1.3.1.9). Genes: BBC0178_002990 (A0A1U9M905), BBC0178_006990 (A0A1U9MA57)
  a 2,3-saturated acyl-[ACP] + NAD(+) = a (2E)-enoyl-[ACP] + NADH + H(+) [RHEA:10240]
Member: beta-ketoacyl-[acyl-carrier-protein] synthase III (EC 2.3.1.180). Genes: fabH (BBC0178_010300, A0A1U9MB31)
  malonyl-[ACP] + acetyl-CoA + H(+) = 3-oxobutanoyl-[ACP] + CO2 + CoA [RHEA:12080]
Member: 3-hydroxyacyl-[acyl-carrier-protein] dehydratase (EC 4.2.1.59); trans-2-decenoyl-[acyl-carrier-protein] isomerase (EC 5.3.3.14). Genes: fabA (BBC0178_003010, A0A1U9M913)
  a (3R)-hydroxyacyl-[ACP] = a (2E)-enoyl-[ACP] + H2O [RHEA:13097]
  (3R)-hydroxydecanoyl-[ACP] = (2E)-decenoyl-[ACP] + H2O [RHEA:41860]
  (2E)-decenoyl-[ACP] = (3Z)-decenoyl-[ACP] [RHEA:23568]
Member: 3-oxoacyl-[acyl-carrier-protein] reductase (EC 1.1.1.100). Genes: BBC0178_008560 (A0A1U9MAM5)
  a (3R)-hydroxyacyl-[ACP] + NADP(+) = a 3-oxoacyl-[ACP] + NADPH + H(+) [RHEA:17397]
Member: beta-ketoacyl-[acyl-carrier-protein] synthase I (EC 2.3.1.41); beta-ketoacyl-[acyl-carrier-protein] synthase II (EC 2.3.1.179). Genes: BBC0178_008580 (A0A1U9MAL6)
  a fatty acyl-[ACP] + malonyl-[ACP] + H(+) = a 3-oxoacyl-[ACP] + holo-[ACP] + CO2 [RHEA:22836]
  (9Z)-hexadecenoyl-[ACP] + malonyl-[ACP] + H(+) = 3-oxo-(11Z)-octadecenoyl-[ACP] + holo-[ACP] + CO2 [RHEA:55040]
Other members. Genes: acpP (BBC0178_008570, A0A1U9MAL9), BBC0178_013500 (A0A1U9MBZ0)

Pathway: fatty acid biosynthesis (lipid metabolism) in Ditibartonella apihabitans.
